Pathway: Galactose metabolism - Brevundimonas mediterranea
KEGG pathway bmed00052
Organism: Brevundimonas mediterranea (Prokaryotes > Bacteria > Alphaproteobacteria > Brevundimonas)
Genes are placed on KEGG's reference pathway by orthology. The organism may not use every step.
Class: Metabolism > Carbohydrate metabolism

## Reactions
  D-Galactose <=> alpha-D-Galactose (R10619, EC 5.1.3.3). Catalysed by aldose 1-epimerase: GYM46_16590.
  2-Dehydro-3-deoxy-D-galactonate => 2-Dehydro-3-deoxy-6-phospho-D-galactonate. ATP + 2-Dehydro-3-deoxy-D-galactonate <=> ADP + 2-Dehydro-3-deoxy-6-phospho-D-galactonate (R03387, EC 2.7.1.58). Catalysed by 2-dehydro-3-deoxygalactonokinase: GYM46_01955.
  2-Dehydro-3-deoxy-6-phospho-D-galactonate => D-Glyceraldehyde 3-phosphate. 2-Dehydro-3-deoxy-6-phospho-D-galactonate <=> Pyruvate + D-Glyceraldehyde 3-phosphate (R01064, EC 4.1.2.21). Catalysed by 2-dehydro-3-deoxyphosphogalactonate aldolase: GYM46_01950.
  Lactose => alpha-D-Glucose + D-Galactose. Lactose + H2O <=> alpha-D-Glucose + D-Galactose (R01678, EC 3.2.1.23). Catalysed by beta-galactosidase: GYM46_01980.
  alpha-D-Glucose <=> alpha-D-Glucose 6-phosphate. ATP + alpha-D-Glucose <=> ADP + alpha-D-Glucose 6-phosphate (R01786, EC 2.7.1.2). Catalysed by glucokinase: glk (GYM46_05165).
  Galactan => D-Galactose. Galactan + H2O <=> D-Galactose + Galactan (R01105, EC 3.2.1.23). Catalysed by beta-galactosidase: GYM46_01980.
  Sucrose => D-Glucose + D-Fructose. Sucrose + H2O <=> D-Fructose + D-Glucose (R00801, EC 3.2.1.20). Catalysed by alpha-glucosidase: GYM46_03850, GYM46_03860.
  D-Glucose 1-phosphate <=> UDP-glucose. UTP + D-Glucose 1-phosphate <=> Diphosphate + UDP-glucose (R00289, EC 2.7.7.9). Catalysed by UTP--glucose-1-phosphate uridylyltransferase: galU (GYM46_09980).
  D-Glucose 1-phosphate <=> alpha-D-Glucose 6-phosphate (R00959, EC 5.4.2.2). Catalysed by phosphoglucomutase: GYM46_11080; phosphomannomutase / phosphoglucomutase: GYM46_08525.
